O-Antigen nucleotide sugar biosynthesis - Pseudomonas gorinensis
KEGG pathway psk00541
Organism: Pseudomonas gorinensis (Prokaryotes > Bacteria > other Gammaproteobacteria > Pseudomonas)
Projected from a reference pathway through KEGG orthologs, so not all of it need apply to this organism.
Only part of this genome's gene assignments is listed here.
Class: Metabolism > Glycan biosynthesis and metabolism

CMP-KDO biosynthesis, ribulose-5P => CMP-KDO (module M00063, complete in this genome)
1. D-Ribulose 5-phosphate <=> D-Arabinose 5-phosphate. D-Arabinose 5-phosphate <=> D-Ribulose 5-phosphate (R01530, EC 5.3.1.13). Catalysed by arabinose-5-phosphate isomerase: U771_05645.
2. D-Arabinose 5-phosphate => 3-Deoxy-D-manno-octulosonate 8-phosphate. 3-Deoxy-D-manno-octulosonate 8-phosphate + Orthophosphate <=> Phosphoenolpyruvate + D-Arabinose 5-phosphate + H2O (R03254, EC 2.5.1.55). Catalysed by 2-dehydro-3-deoxyphosphooctonate aldolase (KDO 8-P synthase): U771_07600.
3. 3-Deoxy-D-manno-octulosonate 8-phosphate => 3-Deoxy-D-manno-octulosonate. 3-Deoxy-D-manno-octulosonate 8-phosphate + H2O <=> 3-Deoxy-D-manno-octulosonate + Orthophosphate (R03350, EC 3.1.3.45). Catalysed by 3-deoxy-D-manno-octulosonate 8-phosphate phosphatase (KDO 8-P phosphatase): U771_05640.
4. 3-Deoxy-D-manno-octulosonate => CMP-3-deoxy-D-manno-octulosonate. CTP + 3-Deoxy-D-manno-octulosonate <=> Diphosphate + CMP-3-deoxy-D-manno-octulosonate (R03351, EC 2.7.7.38). Catalysed by 3-deoxy-manno-octulosonate cytidylyltransferase (CMP-KDO synthetase): U771_19875.

dTDP-L-Rha biosynthesis, Glc-1P => dTDP-L-Rha (module M00793, complete in this genome)
1. D-Glucose 1-phosphate => dTDP-glucose. dTTP + D-Glucose 1-phosphate <=> Diphosphate + dTDP-glucose (R02328, EC 2.7.7.24). Catalysed by glucose-1-phosphate thymidylyltransferase: U771_01700.
2. dTDP-glucose => dTDP-4-oxo-6-deoxy-D-glucose. dTDP-glucose <=> dTDP-4-oxo-6-deoxy-D-glucose + H2O (R06513, EC 4.2.1.46). Catalysed by dTDP-glucose 4,6-dehydratase: U771_01705.
3. dTDP-4-oxo-6-deoxy-D-glucose <=> dTDP-4-dehydro-beta-L-rhamnose (R06514, EC 5.1.3.13). Catalysed by dTDP-4-dehydrorhamnose 3,5-epimerase: U771_01695.
4. dTDP-4-dehydro-beta-L-rhamnose => dTDP-L-rhamnose. dTDP-L-rhamnose + NADP+ <=> dTDP-4-dehydro-beta-L-rhamnose + NADPH + H+ (R02777, EC 1.1.1.133). Catalysed by dTDP-4-dehydrorhamnose reductase: U771_01690, U771_28335.

GDP-L-Col biosynthesis, GDP-Man => GDP-L-Col (module M01017, complete in this genome)
1. GDP-mannose => GDP-4-dehydro-6-deoxy-D-mannose. GDP-mannose <=> GDP-4-dehydro-6-deoxy-D-mannose + H2O (R00888, EC 4.2.1.47). Catalysed by GDPmannose 4,6-dehydratase: U771_09400, U771_13285.
2. GDP-4-dehydro-6-deoxy-D-mannose => GDP-4-dehydro-3,6-dideoxy-alpha-D-mannose. GDP-4-dehydro-6-deoxy-D-mannose + L-Glutamate <=> GDP-4-dehydro-3,6-dideoxy-alpha-D-mannose + 2-Oxoglutarate + Ammonia (R11409, EC 4.2.1.168). Catalysed by GDP-4-dehydro-6-deoxy-alpha-D-mannose 3-dehydratase: U771_09390.
3. GDP-4-dehydro-3,6-dideoxy-alpha-D-mannose => GDP-beta-L-colitose. GDP-beta-L-colitose + NAD+ <=> GDP-4-dehydro-3,6-dideoxy-alpha-D-mannose + NADH + H+ (R10420, EC 1.1.1.356). Catalysed by GDP-L-colitose synthase: U771_09395. Alternatively: GDP-beta-L-colitose + NADP+ <=> GDP-4-dehydro-3,6-dideoxy-alpha-D-mannose + NADPH + H+ (R10421, EC 1.1.1.356). Catalysed by GDP-L-colitose synthase: U771_09395.

UDP-QuiNAc biosynthesis, UDP-GlcNAc => UDP-QuiNAc (module M01009, complete in this genome)
1. UDP-N-acetyl-alpha-D-glucosamine => UDP-2-acetamido-4-dehydro-2,6-dideoxyglucose. UDP-N-acetyl-alpha-D-glucosamine <=> UDP-2-acetamido-4-dehydro-2,6-dideoxyglucose + H2O (R10266, EC 4.2.1.135). Catalysed by UDP-N-acetylglucosamine 4,6-dehydratase: U771_09385.
2. UDP-2-acetamido-4-dehydro-2,6-dideoxyglucose => UDP-2-acetamido-2,6-dideoxy-alpha-D-glucose. UDP-2-acetamido-4-dehydro-2,6-dideoxyglucose + NADPH + H+ <=> UDP-2-acetamido-2,6-dideoxy-alpha-D-glucose + NADP+ (R12556, EC 1.1.1.426). Catalysed by UDP-N-acetyl-alpha-D-quinovosamine dehydrogenase: U771_09375. Alternatively: UDP-2-acetamido-4-dehydro-2,6-dideoxyglucose + NADH + H+ <=> UDP-2-acetamido-2,6-dideoxy-alpha-D-glucose + NAD+ (R12760, EC 1.1.1.426). Catalysed by UDP-N-acetyl-alpha-D-quinovosamine dehydrogenase: U771_09375.

Und-P-alpha-L-Ara4N biosynthesis, UDP-Glc => UDP-L-Ara4FN => Und-P-alpha-L-Ara4N (module M00761, partly present)
1. UDP-glucose => UDP-glucuronate. UDP-glucose + H2O + 2 NAD+ <=> UDP-glucuronate + 2 NADH + 2 H+ (R00286, EC 1.1.1.22). Catalysed by UDPglucose 6-dehydrogenase: U771_13250, U771_15875.
2. UDP-glucuronate => UDP-L-Ara4O. UDP-glucuronate + NAD+ <=> UDP-L-Ara4O + CO2 + NADH + H+ (R07658, EC 1.1.1.305). Catalysed by UDP-4-amino-4-deoxy-L-arabinose formyltransferase / UDP-glucuronic acid dehydrogenase (UDP-4-keto-hexauronic acid decarboxylating): U771_15900.
3. UDP-L-Ara4O => UDP-L-Ara4N. Reaction R07659.
4. UDP-L-Ara4N => UDP-L-Ara4FN. 10-Formyltetrahydrofolate + UDP-L-Ara4N <=> Tetrahydrofolate + UDP-L-Ara4FN (R07660, EC 2.1.2.13). Catalysed by UDP-4-amino-4-deoxy-L-arabinose formyltransferase / UDP-glucuronic acid dehydrogenase (UDP-4-keto-hexauronic acid decarboxylating): U771_15900.
5. UDP-L-Ara4FN => Undecaprenyl phosphate alpha-L-Ara4FN. UDP-L-Ara4FN + di-trans,poly-cis-Undecaprenyl phosphate <=> Undecaprenyl phosphate alpha-L-Ara4FN + UDP (R07661, EC 2.4.2.53). Catalysed by undecaprenyl-phosphate 4-deoxy-4-formamido-L-arabinose transferase: U771_15905.
6. Undecaprenyl phosphate alpha-L-Ara4FN => Undecaprenyl phosphate alpha-L-Ara4N. Undecaprenyl phosphate alpha-L-Ara4FN + H2O <=> Undecaprenyl phosphate alpha-L-Ara4N + Formate (R07662, EC 3.5.1.-). Catalysed by undecaprenyl phosphate-alpha-L-ara4FN deformylase: U771_15895.

ADP-LDmanHep biosynthesis, sedoheptulose-7P => ADP-LDmanHep (module M00064, partly present)
1. Sedoheptulose 7-phosphate <=> D-glycero-beta-D-manno-Heptose 7-phosphate (R05645, EC 5.3.1.28). Catalysed by D-sedoheptulose 7-phosphate isomerase: U771_05840.
2. D-glycero-beta-D-manno-Heptose 7-phosphate => D-glycero-beta-D-manno-Heptose 1,7-bisphosphate. ATP + D-glycero-beta-D-manno-Heptose 7-phosphate <=> ADP + D-glycero-beta-D-manno-Heptose 1,7-bisphosphate (R05646, EC 2.7.1.167). Catalysed by D-beta-D-heptose 7-phosphate kinase / D-beta-D-heptose 1-phosphate adenosyltransferase: U771_02845.
3. D-glycero-beta-D-manno-Heptose 1,7-bisphosphate => D-glycero-beta-D-manno-Heptose 1-phosphate. D-glycero-beta-D-manno-Heptose 1,7-bisphosphate + H2O <=> D-glycero-beta-D-manno-Heptose 1-phosphate + Orthophosphate (R05647, EC 3.1.3.82). Catalysed by D-glycero-D-manno-heptose 1,7-bisphosphate phosphatase: U771_00260.
4. D-glycero-beta-D-manno-Heptose 1-phosphate => ADP-D-glycero-beta-D-manno-heptose. ATP + D-glycero-beta-D-manno-Heptose 1-phosphate <=> Diphosphate + ADP-D-glycero-beta-D-manno-heptose (R05644, EC 2.7.7.70). Catalysed by D-beta-D-heptose 7-phosphate kinase / D-beta-D-heptose 1-phosphate adenosyltransferase: U771_02845.
5. ADP-D-glycero-beta-D-manno-heptose => ADP-L-glycero-beta-D-manno-heptose. Reaction R05176.

GDP-DDmanHep biosynthesis, sedoheptulose-7P => GDP-DDmanHep (module M01028, partly present)
1. Sedoheptulose 7-phosphate <=> D-glycero-alpha-D-manno-Heptose 7-phosphate (R09769, EC 5.3.1.28). Catalysed by D-sedoheptulose 7-phosphate isomerase: U771_05840.
2. D-glycero-alpha-D-manno-Heptose 7-phosphate => D-glycero-alpha-D-manno-Heptose 1,7-bisphosphate. Reaction R09770.
3. D-glycero-alpha-D-manno-Heptose 1,7-bisphosphate => D-glycero-alpha-D-manno-Heptose 1-phosphate. D-glycero-alpha-D-manno-Heptose 1,7-bisphosphate + H2O <=> D-glycero-alpha-D-manno-Heptose 1-phosphate + Orthophosphate (R09771, EC 3.1.3.83). Catalysed by D-glycero-D-manno-heptose 1,7-bisphosphate phosphatase: U771_00260.
4. D-glycero-alpha-D-manno-Heptose 1-phosphate => GDP-D-glycero-alpha-D-manno-heptose. Reaction R09772.

Further reactions
- CDP-4-dehydro-6-deoxy-D-glucose => CDP-4-dehydro-3,6-dideoxy-D-glucose. CDP-4-dehydro-3,6-dideoxy-D-glucose + NAD+ + H2O <=> CDP-4-dehydro-6-deoxy-D-glucose + NADH + H+ (R03391, EC 1.17.1.1). Catalysed by CDP-4-dehydro-6-deoxyglucose reductase, E3: U771_30475; CDP-4-dehydro-6-deoxyglucose reductase, E1: U771_09390.
- CDP-4-dehydro-6-deoxy-D-glucose => CDP-4-dehydro-3,6-dideoxy-D-glucose. CDP-4-dehydro-3,6-dideoxy-D-glucose + NADP+ + H2O <=> CDP-4-dehydro-6-deoxy-D-glucose + NADPH + H+ (R03392, EC 1.17.1.1). Catalysed by CDP-4-dehydro-6-deoxyglucose reductase, E3: U771_30475; CDP-4-dehydro-6-deoxyglucose reductase, E1: U771_09390.
- UDP-2-acetamido-3-amino-2,3-dideoxy-alpha-D-glucuronate => UDP-2,3-diacetamido-2,3-dideoxy-alpha-D-glucuronate. Acetyl-CoA + UDP-2-acetamido-3-amino-2,3-dideoxy-alpha-D-glucuronate <=> CoA + UDP-2,3-diacetamido-2,3-dideoxy-alpha-D-glucuronate (R10100, EC 2.3.1.201). Catalysed by UDP-2-acetamido-3-amino-2,3-dideoxy-glucuronate N-acetyltransferase: U771_09327.
- GDP-4-dehydro-6-deoxy-D-mannose => GDP-L-fucose. GDP-L-fucose + NADP+ <=> GDP-4-dehydro-6-deoxy-D-mannose + NADPH + H+ (R05692, EC 1.1.1.271). Catalysed by GDP-L-fucose synthase: U771_09395, U771_13290.
- UDP-N-acetyl-alpha-D-glucosamine <=> UDP-N-acetyl-D-mannosamine (R00420, EC 5.1.3.14). Catalysed by UDP-N-acetylglucosamine 2-epimerase (non-hydrolysing): U771_16740.
- D-Mannose 1-phosphate <=> GDP-mannose. GTP + D-Mannose 1-phosphate <=> Diphosphate + GDP-mannose (R00885, EC 2.7.7.13). Catalysed by mannose-1-phosphate guanylyltransferase: cpsB (U771_09355), cpsB (U771_13305); mannose-1-phosphate guanylyltransferase / mannose-6-phosphate isomerase: U771_06065, U771_10830.
- D-Glucose 1-phosphate <=> UDP-glucose. UTP + D-Glucose 1-phosphate <=> Diphosphate + UDP-glucose (R00289, EC 2.7.7.9). Catalysed by UTP--glucose-1-phosphate uridylyltransferase: U771_15600.
- N-Acetyl-alpha-D-glucosamine 1-phosphate => UDP-N-acetyl-alpha-D-glucosamine. UTP + N-Acetyl-alpha-D-glucosamine 1-phosphate <=> Diphosphate + UDP-N-acetyl-alpha-D-glucosamine (R00416, EC 2.7.7.23). Catalysed by bifunctional UDP-N-acetylglucosamine pyrophosphorylase / glucosamine-1-phosphate N-acetyltransferase: glmU (U771_31920).

Modules complete in this genome
- CMP-KDO biosynthesis, ribulose-5P => CMP-KDO (M00063)
- dTDP-L-Rha biosynthesis, Glc-1P => dTDP-L-Rha (M00793)
- GDP-L-Fuc biosynthesis, GDP-Man => GDP-L-Fuc (M01016)
- GDP-L-Col biosynthesis, GDP-Man => GDP-L-Col (M01017)
- UDP-QuiNAc biosynthesis, UDP-GlcNAc => UDP-QuiNAc (M01009)
